MapMan bin: RNA processing > messenger ribonucleoparticle (mRNP) export > TREX/THO mRNP trafficking complex > mRNA export adaptor activities > UAP56-associated factor (UIEF)
Species: Oryza alta
Database: MapMan bin assignment (PLAZA 5.0)
Identifier: 16.10.1.2.2
Parent bin: RNA processing > messenger ribonucleoparticle (mRNP) export > TREX/THO mRNP trafficking complex > mRNA export adaptor activities

Genes assigned to this bin (2):
- GWHGAZTO048266
- GWHGAZTO094856
